Pathway: Peptidoglycan biosynthesis - Pseudonocardia sp. EC080619-01
KEGG pathway pecq00550
Organism: Pseudonocardia sp. EC080619-01 (Prokaryotes > Bacteria > Actinomycetota > Pseudonocardia)
Derived from the reference map by orthology, which does not show that the pathway is active here.
Class: Metabolism > Glycan biosynthesis and metabolism

Reactions:
- UDP-N-acetyl-alpha-D-glucosamine => UDP-N-acetyl-3-(1-carboxyvinyl)-D-glucosamine. Phosphoenolpyruvate + UDP-N-acetyl-alpha-D-glucosamine <=> UDP-N-acetyl-3-(1-carboxyvinyl)-D-glucosamine + Orthophosphate (R00660, EC 2.5.1.7). Catalysed by UDP-N-acetylglucosamine 1-carboxyvinyltransferase: AD017_18785.
- UDP-N-acetyl-3-(1-carboxyvinyl)-D-glucosamine => UDP-N-acetylmuramate. UDP-N-acetylmuramate + NAD+ <=> UDP-N-acetyl-3-(1-carboxyvinyl)-D-glucosamine + NADH + H+ (R03191, EC 1.3.1.98). Catalysed by UDP-N-acetylmuramate dehydrogenase: AD017_10610.
- UDP-N-acetylmuramate => UDP-N-acetylmuramoyl-L-alanine. ATP + UDP-N-acetylmuramate + L-Alanine <=> ADP + Orthophosphate + UDP-N-acetylmuramoyl-L-alanine (R03193, EC 6.3.2.8). Catalysed by UDP-N-acetylmuramate--alanine ligase: AD017_02785.
- UDP-N-acetylmuramoyl-L-alanine => UDP-N-acetylmuramoyl-L-alanyl-D-glutamate. ATP + UDP-N-acetylmuramoyl-L-alanine + D-Glutamate <=> ADP + Orthophosphate + UDP-N-acetylmuramoyl-L-alanyl-D-glutamate (R02783, EC 6.3.2.9). Catalysed by UDP-N-acetylmuramoylalanine--D-glutamate ligase: murD (AD017_02800).
- UDP-N-acetylmuramoyl-L-alanyl-gamma-D-glutamyl-L-lysine + D-Alanyl-D-alanine => UDPMurNAc(oyl-L-Ala-D-gamma-Glu-L-Lys-D-Ala-D-Ala). ATP + UDP-N-acetylmuramoyl-L-alanyl-gamma-D-glutamyl-L-lysine + D-Alanyl-D-alanine <=> ADP + Orthophosphate + UDPMurNAc(oyl-L-Ala-D-gamma-Glu-L-Lys-D-Ala-D-Ala) (R04573, EC 6.3.2.10). Catalysed by UDP-N-acetylmuramoyl-tripeptide--D-alanyl-D-alanine ligase: AD017_02810.
- UDPMurNAc(oyl-L-Ala-D-gamma-Glu-L-Lys-D-Ala-D-Ala) + di-trans,poly-cis-Undecaprenyl phosphate => MurAc(oyl-L-Ala-D-gamma-Glu-L-Lys-D-Ala-D-Ala)-diphospho-undecaprenol. UDPMurNAc(oyl-L-Ala-D-gamma-Glu-L-Lys-D-Ala-D-Ala) + di-trans,poly-cis-Undecaprenyl phosphate <=> UMP + MurAc(oyl-L-Ala-D-gamma-Glu-L-Lys-D-Ala-D-Ala)-diphospho-undecaprenol (R05629, EC 2.7.8.13). Catalysed by phospho-N-acetylmuramoyl-pentapeptide-transferase: AD017_02805.
- MurAc(oyl-L-Ala-D-gamma-Glu-L-Lys-D-Ala-D-Ala)-diphospho-undecaprenol => Undecaprenyl-diphospho-N-acetylmuramoyl-(N-acetylglucosamine)-L-alanyl-gamma-D-glutamyl-L-lysyl-D-alanyl-D-alanine. MurAc(oyl-L-Ala-D-gamma-Glu-L-Lys-D-Ala-D-Ala)-diphospho-undecaprenol + UDP-N-acetyl-alpha-D-glucosamine <=> Undecaprenyl-diphospho-N-acetylmuramoyl-(N-acetylglucosamine)-L-alanyl-gamma-D-glutamyl-L-lysyl-D-alanyl-D-alanine + UDP (R05662, EC 2.4.1.227). Catalysed by UDP-N-acetylglucosamine--N-acetylmuramyl-(pentapeptide) pyrophosphoryl-undecaprenol N-acetylglucosamine transferase: AD017_02790.
- UDP-N-acetylmuramoyl-L-alanyl-D-glutamate => UDP-N-acetylmuramoyl-L-alanyl-gamma-D-glutamyl-meso-2,6-diaminopimelate. ATP + UDP-N-acetylmuramoyl-L-alanyl-D-glutamate + meso-2,6-Diaminoheptanedioate <=> ADP + Orthophosphate + UDP-N-acetylmuramoyl-L-alanyl-gamma-D-glutamyl-meso-2,6-diaminopimelate (R02788, EC 6.3.2.13). Catalysed by UDP-N-acetylmuramoyl-L-alanyl-D-glutamate--2,6-diaminopimelate ligase: AD017_02815.
- UDP-N-acetylmuramoyl-L-alanyl-gamma-D-glutamyl-meso-2,6-diaminopimelate + D-Alanyl-D-alanine => UDP-N-acetylmuramoyl-L-alanyl-D-glutamyl-6-carboxy-L-lysyl-D-alanyl-D-alanine. ATP + UDP-N-acetylmuramoyl-L-alanyl-gamma-D-glutamyl-meso-2,6-diaminopimelate + D-Alanyl-D-alanine <=> ADP + Orthophosphate + UDP-N-acetylmuramoyl-L-alanyl-D-glutamyl-6-carboxy-L-lysyl-D-alanyl-D-alanine (R04617, EC 6.3.2.10). Catalysed by UDP-N-acetylmuramoyl-tripeptide--D-alanyl-D-alanine ligase: AD017_02810.
- UDP-N-acetylmuramoyl-L-alanyl-D-glutamyl-6-carboxy-L-lysyl-D-alanyl-D-alanine + di-trans,poly-cis-Undecaprenyl phosphate => Undecaprenyl-diphospho-N-acetylmuramoyl-L-alanyl-D-glutamyl-meso-2,6-diaminopimeloyl-D-alanyl-D-alanine. UDP-N-acetylmuramoyl-L-alanyl-D-glutamyl-6-carboxy-L-lysyl-D-alanyl-D-alanine + di-trans,poly-cis-Undecaprenyl phosphate <=> UMP + Undecaprenyl-diphospho-N-acetylmuramoyl-L-alanyl-D-glutamyl-meso-2,6-diaminopimeloyl-D-alanyl-D-alanine (R05630, EC 2.7.8.13). Catalysed by phospho-N-acetylmuramoyl-pentapeptide-transferase: AD017_02805.
- Undecaprenyl-diphospho-N-acetylmuramoyl-L-alanyl-D-glutamyl-meso-2,6-diaminopimeloyl-D-alanyl-D-alanine => Undecaprenyl-diphospho-N-acetylmuramoyl-(N-acetylglucosamine)-L-alanyl-D-glutamyl-meso-2,6-diaminopimeloyl-D-alanyl-D-alanine. Undecaprenyl-diphospho-N-acetylmuramoyl-L-alanyl-D-glutamyl-meso-2,6-diaminopimeloyl-D-alanyl-D-alanine + UDP-N-acetyl-alpha-D-glucosamine <=> Undecaprenyl-diphospho-N-acetylmuramoyl-(N-acetylglucosamine)-L-alanyl-D-glutamyl-meso-2,6-diaminopimeloyl-D-alanyl-D-alanine + UDP (R05032, EC 2.4.1.227). Catalysed by UDP-N-acetylglucosamine--N-acetylmuramyl-(pentapeptide) pyrophosphoryl-undecaprenol N-acetylglucosamine transferase: AD017_02790.
- UDP-N-acetyl-3-(1-carboxyvinyl)-D-glucosamine => UDP-N-acetylmuramate. UDP-N-acetylmuramate + NADP+ <=> UDP-N-acetyl-3-(1-carboxyvinyl)-D-glucosamine + NADPH + H+ (R03192, EC 1.3.1.98). Catalysed by UDP-N-acetylmuramate dehydrogenase: AD017_10610.
- D-Alanine <=> D-Alanyl-D-alanine. ATP + 2 D-Alanine <=> ADP + Orthophosphate + D-Alanyl-D-alanine (R01150, EC 6.3.2.4). Catalysed by D-alanine-D-alanine ligase: AD017_06135, AD017_13420.
- trans,trans-Farnesyl diphosphate => di-trans,poly-cis-Undecaprenyl diphosphate. trans,trans-Farnesyl diphosphate + 8 Isopentenyl diphosphate <=> di-trans,poly-cis-Undecaprenyl diphosphate + 8 Diphosphate (R06447, EC 2.5.1.31). Catalysed by undecaprenyl diphosphate synthase: AD017_21615.
- di-trans,poly-cis-Undecaprenyl diphosphate => di-trans,poly-cis-Undecaprenyl phosphate. di-trans,poly-cis-Undecaprenyl diphosphate + H2O <=> di-trans,poly-cis-Undecaprenyl phosphate + Orthophosphate (R05627, EC 3.6.1.27). Catalysed by undecaprenyl-diphosphatase: AD017_06685.

Other genes on the map:
- AD017_15115: hypothetical protein [K03814; EC 2.4.99.28]
- AD017_02795: cell division protein FtsW [K03588; EC 2.4.99.28]
- AD017_13075: cell division protein FtsW [K03588; EC 2.4.99.28]
- AD017_20260: cell division protein FtsW [K03588; EC 2.4.99.28]
- AD017_02820: cell division protein FtsI [K03587; EC 3.4.16.4]
- AD017_13080: penicillin-binding protein [K05364]
- AD017_17800: hypothetical protein [K07258; EC 3.4.16.4]
- AD017_14895: hypothetical protein [K07259; EC 3.4.16.4, 3.4.21.-]
